Acetyl-CoA biosynthesis in Actinomyces graevenitzii C83

Class: Metabolic intermediate biosynthesis. Proteins placed by automatic annotation (unreviewed entries).

Sub-pathway: acetyl-CoA from acetate
Step 1 of 2: acetate kinase (EC 2.7.2.1). Genes: ackA (HMPREF0045_01604, G9PH80)
  acetate + ATP = acetyl phosphate + ADP [RHEA:11352]
Step 2 of 2: phosphate acetyltransferase (EC 2.3.1.8). Genes: HMPREF0045_01605 (G9PH81)
  acetyl-CoA + phosphate = acetyl phosphate + CoA [RHEA:19521]
